Protoheme biosynthesis in Sediminitomix flava

Class: Porphyrin-containing compound metabolism. Proteins placed by automatic annotation (unreviewed entries).

Sub-pathway: protoheme from protoporphyrin-IX
Step 1 of 1: protoporphyrin ferrochelatase (EC 4.98.1.1); coproporphyrin ferrochelatase (EC 4.99.1.9). Genes: hemH (BC781_10746, A0A315Z5N8)
  heme b + 2 H(+) = protoporphyrin IX + Fe(2+) [RHEA:22584]
  Fe-coproporphyrin III + 2 H(+) = coproporphyrin III + Fe(2+) [RHEA:49572]
